A KEGG organism pathway
Organism: Citrobacter freundii CFNIH1 (Prokaryotes > Bacteria > Enterobacteria > Citrobacter)
Projected from a reference pathway through KEGG orthologs, so not all of it need apply to this organism.

Reactions
* 1D-myo-Inositol 3-phosphate => myo-Inositol. 1D-myo-Inositol 3-phosphate + H2O <=> myo-Inositol + Orthophosphate (R01187, EC 3.1.3.25). Catalysed by myo-inositol-1(or 4)-monophosphatase: CFNIH1_24045.
* Inositol 1-phosphate => myo-Inositol. Inositol 1-phosphate + H2O <=> myo-Inositol + Orthophosphate (R01185, EC 3.1.3.25). Catalysed by myo-inositol-1(or 4)-monophosphatase: CFNIH1_24045.
* Glycerone phosphate => D-Glyceraldehyde 3-phosphate. D-Glyceraldehyde 3-phosphate <=> Glycerone phosphate (R01015, EC 5.3.1.1). Catalysed by triosephosphate isomerase (TIM): CFNIH1_07200.
* myo-Inositol 4-phosphate => myo-Inositol. myo-Inositol 4-phosphate + H2O <=> myo-Inositol + Orthophosphate (R01186, EC 3.1.3.25). Catalysed by myo-inositol-1(or 4)-monophosphatase: CFNIH1_24045.

Compounds on the reference map, across all species
Acetyl-CoA; D-Glucose 6-phosphate; Glycerone phosphate; D-Glyceraldehyde 3-phosphate; myo-Inositol; D-Glucuronate; 3-Oxopropanoate; D-Tagaturonate; 1,2-Diacyl-sn-glycerol; 2,4,6/3,5-Pentahydroxycyclohexanone; Inositol 1-phosphate; 1-Phosphatidyl-D-myo-inositol; Phytic acid; 1D-myo-Inositol 1,4-bisphosphate; 1D-myo-Inositol 1,3,4-trisphosphate; D-myo-Inositol 1,4,5-trisphosphate; 1D-myo-Inositol 1,3,4,5-tetrakisphosphate; 1-Phosphatidyl-1D-myo-inositol 4-phosphate; 1D-myo-Inositol 1,3,4,5,6-pentakisphosphate; myo-Inositol 4-phosphate; D-Bornesitol; L-Bornesitol; 1D-myo-Inositol 3-phosphate; D-myo-Inositol 1,3-bisphosphate; D-myo-Inositol 3,4-bisphosphate; 3D-3,5/4-Trihydroxycyclohexane-1,2-dione; 1D-myo-Inositol 1,3,4,6-tetrakisphosphate; 1D-myo-Inositol 3,4,5,6-tetrakisphosphate; 1-Phosphatidyl-1D-myo-inositol 3-phosphate; D-myo-Inositol 1,2,4,5,6-pentakisphosphate; Inositol 1,2,3,5,6-pentakisphosphate; 1-Phosphatidyl-D-myo-inositol 4,5-bisphosphate; Phosphatidylinositol-3,4,5-trisphosphate; scyllo-Inositol; 2-Deoxy-5-keto-D-gluconic acid; 2-Deoxy-5-keto-D-gluconic acid 6-phosphate; 1-Phosphatidyl-1D-myo-inositol 3,4-bisphosphate; 1D-myo-Inositol 1,4,5,6-tetrakisphosphate; 1-Phosphatidyl-1D-myo-inositol 3,5-bisphosphate; 1-Phosphatidyl-1D-myo-inositol 5-phosphate; 5-Deoxy-D-glucuronate; CDP-1L-myo-inositol; Bis(1L-myo-inositol)-3,1'-phosphate 1-phosphate; 1D-chiro-Inositol; 1-Keto-D-chiro-inositol; 3-Dehydro-scyllo-inosose; 5-Dehydro-L-gluconate

The pathway described above: Inositol phosphate metabolism - Citrobacter freundii CFNIH1
KEGG pathway cfd00562
Class: Metabolism > Carbohydrate metabolism

Related pathways
* Glycolysis / Gluconeogenesis; Citrate cycle (TCA cycle); Pentose and glucuronate interconversions; Glycerophospholipid metabolism
